RNA biosynthesis > RNA polymerase II-dependent transcription > transcription initiation > TFIIh basal transcription factor complex > CAK kinase module > cyclin-dependent kinase component
Erigeron canadensis, MapMan bin assignment (PLAZA 5.0)

Identifier: 15.3.3.5.2.2
Parent bin: RNA biosynthesis > RNA polymerase II-dependent transcription > transcription initiation > TFIIh basal transcription factor complex > CAK kinase module

Genes assigned to this bin (1):
- ECA247G0024
